Hexose metabolism in Pontibacter ummariensis

Class: Carbohydrate metabolism. Proteins placed by automatic annotation (unreviewed entries).

Member: aldose 1-epimerase (EC 5.1.3.3). Genes: SAMN06296052_11618 (A0A239I8A4), SAMN06296052_12550 (A0A239K390)
  alpha-D-glucose = beta-D-glucose [RHEA:10264]
